Transport, Inner Membrane in Bacillus horneckiae FJAT 2351
Subsystem of EMBL GEMs Bacillus horneckiae FJAT 2351, a genome-scale metabolic model of Bacillus horneckiae FJAT 2351. It holds 82 reactions and 36 genes.
The model file names no subsystems; reactions are grouped by the subsystem or pathway that their identifiers have in BiGG, VMH, KEGG or MetaCyc, so a group may be only a fragment of its pathway.

reaction | equation | compartment | EC | gene rule | PMID
1,2 diacylglycerol transport via flipping (periplasm to cytoplasm, n-C18:0) | 1,2-Diacyl-sn-glycerol (dioctadecanoyl, n-C18:0) [periplasm] => 1,2-Diacyl-sn-glycerol (dioctadecanoyl, n-C18:0) [cytosol] | several | - | - | -
1,2 diacylglycerol transport via flipping (periplasm to cytoplasm, n-C18:1) | 1,2-Diacyl-sn-glycerol (dioctadec-11-enoyl, n-C18:1) [periplasm] => 1,2-Diacyl-sn-glycerol (dioctadec-11-enoyl, n-C18:1) [cytosol] | several | - | - | -
2-Acyl-sn-glycero-3-phosphoethanolamine (n-C12:0) transporter via facilitated diffusion (periplasm) | 2-Acyl-sn-glycero-3-phosphoethanolamine (n-C12:0) [periplasm] => 2-Acyl-sn-glycero-3-phosphoethanolamine (n-C12:0) [cytosol] | several | - | - | -
2-Acyl-sn-glycero-3-phosphoethanolamine (n-C14:0) transporter via facilitated diffusion (periplasm) | 2-Acyl-sn-glycero-3-phosphoethanolamine (n-C14:0) [periplasm] => 2-Acyl-sn-glycero-3-phosphoethanolamine (n-C14:0) [cytosol] | several | - | - | -
2-Acyl-sn-glycero-3-phosphoethanolamine (n-C14:1) transporter via facilitated diffusion (periplasm) | 2-Acyl-sn-glycero-3-phosphoethanolamine (n-C14:1) [periplasm] => 2-Acyl-sn-glycero-3-phosphoethanolamine (n-C14:1) [cytosol] | several | - | - | -
2-Acyl-sn-glycero-3-phosphoethanolamine (n-C16:0) transporter via facilitated diffusion (periplasm) | 2-Acyl-sn-glycero-3-phosphoethanolamine (n-C16:0) [periplasm] => 2-Acyl-sn-glycero-3-phosphoethanolamine (n-C16:0) [cytosol] | several | - | - | -
2-Acyl-sn-glycero-3-phosphoethanolamine (n-C16:1) transporter via facilitated diffusion (periplasm) | 2-Acyl-sn-glycero-3-phosphoethanolamine (n-C16:1) [periplasm] => 2-Acyl-sn-glycero-3-phosphoethanolamine (n-C16:1) [cytosol] | several | - | - | -
2-Acyl-sn-glycero-3-phosphoethanolamine (n-C18:0) transporter via facilitated diffusion (periplasm) | 2-Acyl-sn-glycero-3-phosphoethanolamine (n-C18:0) [periplasm] => 2-Acyl-sn-glycero-3-phosphoethanolamine (n-C18:0) [cytosol] | several | - | - | -
2-Acyl-sn-glycero-3-phosphoglycerol (n-C18:1) transporter via facilitated diffusion (periplasm) | 2-Acyl-sn-glycero-3-phosphoglycerol (n-C18:1) [periplasm] => 2-Acyl-sn-glycero-3-phosphoglycerol (n-C18:1) [cytosol] | several | - | - | -
2DHGLCNkt tpp | H+ [periplasm] + 2-Dehydro-D-gluconate [periplasm] => H+ [cytosol] + 2-Dehydro-D-gluconate [cytosol] | several | - | - | -
4-hydroxybenzoaldehyde transport in via proton symport  (periplasm) | H+ [periplasm] + 4-Hydroxybenzaldehyde [periplasm] => H+ [cytosol] + 4-Hydroxybenzaldehyde [cytosol] | several | - | - | -
4 hydroxyphenylacetate transport in via proton symport periplasm | H+ [periplasm] + 4-Hydroxyphenylacetate [periplasm] => H+ [cytosol] + 4-Hydroxyphenylacetate [cytosol] | several | - | WP_066393719.1 or WP_066398572.1 | -
5-Dehydro-D-gluconate transport via proton symport, reversible (periplasm) | 5-Dehydro-D-gluconate [periplasm] + H+ [periplasm] <=> 5-Dehydro-D-gluconate [cytosol] + H+ [cytosol] | several | - | - | -
Na+/Acetate symport (periplasm) | Acetate [periplasm] + Sodium [periplasm] <=> Acetate [cytosol] + Sodium [cytosol] | several | - | - | -
D-alanyl-D-alanine (DalaDala) transport via ABC system (periplasm) | ATP [cytosol] + H2O [cytosol] + D-Alanyl-D-alanine [periplasm] => ADP [cytosol] + D-Alanyl-D-alanine [cytosol] + H+ [cytosol] + Phosphate [cytosol] | several | - | (WP_066391789.1 and WP_066391790.1 and WP_066391791.1 and WP_066392273.1 and WP_066392275.1) or (WP_066391789.1 and WP_066391790.1 and WP_066391791.1 and WP_066392273.1 and WP_066392807.1) or (WP_066391789.1 and WP_066391790.1 and WP_066391791.1 and WP_066392273.1 and WP_066398408.1) | -
L-arabinose transport via proton antiport (periplasm) | L-Arabinose [cytosol] + H+ [periplasm] => H+ [cytosol] + L-Arabinose [periplasm] | several | - | WP_066392133.1 | -
L-aspartate transport in via proton symport (periplasm) | L-Aspartate [periplasm] + H+ [periplasm] => L-Aspartate [cytosol] + H+ [cytosol] | several | - | WP_066394509.1 | -
Butanol transport via proton symport (periplasm) | H+ [periplasm] + Butanol [periplasm] <=> H+ [cytosol] + Butanol [cytosol] | several | - | - | -
Butyrate transport via sodium symport (periplasm) | Butyrate (n-C4:0) [periplasm] + Sodium [periplasm] => Butyrate (n-C4:0) [cytosol] + Sodium [cytosol] | several | - | - | -
Benzaldehyde transport in via proton symport (periplasm) | H+ [periplasm] + Benzaldehyde [periplasm] => H+ [cytosol] + Benzaldehyde [cytosol] | several | - | - | -
Cellobiose transport via PEPPyr PTS | Phosphoenolpyruvate [cytosol] + Cellobiose [extracellular space] => Pyruvate [cytosol] + 6pgg c [cytosol] | several | - | - | -
L-Cysteinylglycine (Cys-Gly) transport via ABC system (periplasm) | ATP [cytosol] + H2O [cytosol] + Cys-Gly [periplasm] => ADP [cytosol] + Cys-Gly [cytosol] + H+ [cytosol] + Phosphate [cytosol] | several | - | (WP_066391789.1 and WP_066391790.1 and WP_066391791.1 and WP_066392273.1 and WP_066392275.1) or (WP_066391789.1 and WP_066391790.1 and WP_066391791.1 and WP_066392273.1 and WP_066392807.1) or (WP_066391789.1 and WP_066391790.1 and WP_066391791.1 and WP_066392273.1 and WP_066398408.1) | -
CO2 transporter via diffusion (periplasm) | CO2 [periplasm] <=> CO2 [cytosol] | several | - | none (spontaneous) | -
D-alanine transport in via proton symport (periplasm) | D-Alanine [periplasm] + H+ [periplasm] => D-Alanine [cytosol] + H+ [cytosol] | several | - | - | -
D-arabinose transport via proton antiport (periplasm) | H+ [periplasm] + D Arabinose [cytosol] => H+ [cytosol] + D Arabinose [periplasm] | several | - | WP_066392133.1 or WP_066396847.1 | -
Ethanol reversible transport via diffusion (periplasm) | Ethanol [periplasm] <=> Ethanol [cytosol] | several | - | none (spontaneous) | -
Fatty-acid--CoA ligase (isovalerate transport via vectoral Co-A coupling) | ATP [cytosol] + CoA [cytosol] + H+ [periplasm] + 3-Methylbutanoic acid [periplasm] => AMP [cytosol] + H+ [cytosol] + Diphosphate [cytosol] + Isovaleryl-CoA [cytosol] | several | - | - | -
D-galacturonate transport via proton symport, reversible (periplasm) | D-Galacturonate [periplasm] + H+ [periplasm] <=> D-Galacturonate [cytosol] + H+ [cytosol] | several | - | WP_066400728.1 | -
D-glucuronate transport via proton symport, reversible (periplasm) | D-Glucuronate [periplasm] + H+ [periplasm] <=> D-Glucuronate [cytosol] + H+ [cytosol] | several | - | WP_066400728.1 | -
L-glutamate transport via proton symport, reversible (periplasm) | L-Glutamate [periplasm] + H+ [periplasm] <=> L-Glutamate [cytosol] + H+ [cytosol] | several | - | WP_066394509.1 | -
Glycerol-3-phosphate : phosphate antiporter (periplasm) | Phosphate [cytosol] + Glycerol 3-phosphate [periplasm] => Glycerol 3-phosphate [cytosol] + Phosphate [periplasm] | several | - | - | -
Glycerol transport via channel (periplasm) | Glycerol [cytosol] <=> Glycerol [periplasm] | several | - | none (spontaneous) | -
Guanine transport via diffusion (periplasm) | Guanine [periplasm] <=> Guanine [cytosol] | several | - | - | -
H2O transport via diffusion (periplasm) | H2O [periplasm] <=> H2O [cytosol] | several | - | none (spontaneous) | -
Hydrogen transport diffusion (periplasm) | H2 [periplasm] <=> H2 [cytosol] | several | - | none (spontaneous) | -
Hexanoate transport via proton symport, reversible (periplasm) | H+ [periplasm] + Hexanoate (n-C6:0) [periplasm] <=> H+ [cytosol] + Hexanoate (n-C6:0) [cytosol] | several | - | - | -
L-histidine reversible transport via proton symport (periplasm) | H+ [periplasm] + L-Histidine [periplasm] <=> H+ [cytosol] + L-Histidine [cytosol] | several | - | WP_066397494.1 | -
Hypoxanthine transport (periplasm) | Hypoxanthine [periplasm] <=> Hypoxanthine [cytosol] | several | - | - | -
L-isoleucine transport via ABC system (periplasm) | ATP [cytosol] + H2O [cytosol] + L-Isoleucine [periplasm] => ADP [cytosol] + H+ [cytosol] + L-Isoleucine [cytosol] + Phosphate [cytosol] | several | - | WP_066397128.1 and WP_066397130.1 and WP_066397132.1 and WP_066397135.1 and WP_066397142.1 | -
L-leucine transport via ABC system (periplasm) | ATP [cytosol] + H2O [cytosol] + L-Leucine [periplasm] => ADP [cytosol] + H+ [cytosol] + L-Leucine [cytosol] + Phosphate [cytosol] | several | - | WP_066397128.1 and WP_066397130.1 and WP_066397132.1 and WP_066397135.1 and WP_066397142.1 | -
L-lysine transport out via proton antiport (cytoplasm to periplasm) | L-Lysine [cytosol] + H+ [periplasm] => H+ [cytosol] + L-Lysine [periplasm] | several | - | WP_066393777.1 | -
Melibiose transport in via antiport (periplasm) | Melibiose [cytosol] + H+ [periplasm] => H+ [cytosol] + Melibiose [periplasm] | several | - | WP_066392133.1 | -
Methanol reversible transport via diffusion (periplasm) | Methanol [periplasm] <=> Methanol [cytosol] | several | - | none (spontaneous) | -
Nickel transport out via antiport (periplasm) | Nickel [cytosol] + H+ [periplasm] + Potassium [periplasm] => H+ [cytosol] + Potassium [cytosol] + Nickel [periplasm] | several | - | - | -
Phosphatidate transport via ABC system (n-C12:0, periplasm) | ATP [cytosol] + H2O [cytosol] + 1,2-didodecanoyl-sn-glycerol 3-phosphate [cytosol] => ADP [cytosol] + H+ [cytosol] + Phosphate [cytosol] + 1,2-didodecanoyl-sn-glycerol 3-phosphate [periplasm] | several | - | WP_066391758.1 or WP_066391783.1 or WP_066394842.1 | -
Phosphatidate transport via ABC system (n-C14:0, periplasm) | ATP [cytosol] + H2O [cytosol] + 1,2-ditetradecanoyl-sn-glycerol 3-phosphate [cytosol] => ADP [cytosol] + H+ [cytosol] + Phosphate [cytosol] + 1,2-ditetradecanoyl-sn-glycerol 3-phosphate [periplasm] | several | - | WP_066391758.1 or WP_066391783.1 or WP_066394842.1 | -
Phosphatidate transport via ABC system (n-C14:1, periplasm) | ATP [cytosol] + H2O [cytosol] + 1,2-ditetradec-7-enoyl-sn-glycerol 3-phosphate [cytosol] => ADP [cytosol] + H+ [cytosol] + Phosphate [cytosol] + 1,2-ditetradec-7-enoyl-sn-glycerol 3-phosphate [periplasm] | several | - | WP_066391758.1 or WP_066391783.1 or WP_066394842.1 | -
Phosphatidate transport via ABC system (n-C16:0, periplasm) | ATP [cytosol] + H2O [cytosol] + 1,2-dihexadecanoyl-sn-glycerol 3-phosphate [cytosol] => ADP [cytosol] + H+ [cytosol] + Phosphate [cytosol] + 1,2-dihexadecanoyl-sn-glycerol 3-phosphate [periplasm] | several | - | WP_066391758.1 or WP_066391783.1 or WP_066394842.1 | -
Phosphatidate transport via ABC system (n-C16:1, periplasm) | ATP [cytosol] + H2O [cytosol] + 1,2-dihexadec-9-enoyl-sn-glycerol 3-phosphate [cytosol] => ADP [cytosol] + H+ [cytosol] + Phosphate [cytosol] + 1,2-dihexadec-9-enoyl-sn-glycerol 3-phosphate [periplasm] | several | - | WP_066391758.1 or WP_066391783.1 or WP_066394842.1 | -
Phosphatidate transport via ABC system (n-C18:0, periplasm) | ATP [cytosol] + H2O [cytosol] + 1,2-dioctadecanoyl-sn-glycerol 3-phosphate [cytosol] => ADP [cytosol] + H+ [cytosol] + Phosphate [cytosol] + 1,2-dioctadecanoyl-sn-glycerol 3-phosphate [periplasm] | several | - | WP_066391758.1 or WP_066391783.1 or WP_066394842.1 | -
Phosphatidate transport via ABC system (n-C18:1, periplasm) | ATP [cytosol] + H2O [cytosol] + 1,2-dioctadec-11-enoyl-sn-glycerol 3-phosphate [cytosol] => ADP [cytosol] + H+ [cytosol] + Phosphate [cytosol] + 1,2-dioctadec-11-enoyl-sn-glycerol 3-phosphate [periplasm] | several | - | WP_066391758.1 or WP_066391783.1 or WP_066394842.1 | -
Phosphatidylethanolamine transport via ABC system (n-C12:0, periplasm) | ATP [cytosol] + H2O [cytosol] + Phosphatidylethanolamine (didodecanoyl, n-C12:0) [cytosol] => ADP [cytosol] + H+ [cytosol] + Phosphate [cytosol] + Phosphatidylethanolamine (didodecanoyl, n-C12:0) [periplasm] | several | - | WP_066391758.1 or WP_066391783.1 or WP_066394842.1 | -
Phosphatidylethanolamine transport via ABC system (n-C14:0, periplasm) | ATP [cytosol] + H2O [cytosol] + Phosphatidylethanolamine (ditetradecanoyl, n-C14:0) [cytosol] => ADP [cytosol] + H+ [cytosol] + Phosphate [cytosol] + Phosphatidylethanolamine (ditetradecanoyl, n-C14:0) [periplasm] | several | - | WP_066391758.1 or WP_066391783.1 or WP_066394842.1 | -
Phosphatidylethanolamine transport via ABC system (n-C14:1, periplasm) | ATP [cytosol] + H2O [cytosol] + Phosphatidylethanolamine (ditetradec-7-enoyl, n-C14:1) [cytosol] => ADP [cytosol] + H+ [cytosol] + Phosphate [cytosol] + Phosphatidylethanolamine (ditetradec-7-enoyl, n-C14:1) [periplasm] | several | - | WP_066391758.1 or WP_066391783.1 or WP_066394842.1 | -
Phosphatidylethanolamine transport via ABC system (n-C16:0, periplasm) | ATP [cytosol] + H2O [cytosol] + Phosphatidylethanolamine (dihexadecanoyl, n-C16:0) [cytosol] => ADP [cytosol] + H+ [cytosol] + Phosphate [cytosol] + Phosphatidylethanolamine (dihexadecanoyl, n-C16:0) [periplasm] | several | - | WP_066391758.1 or WP_066391783.1 or WP_066394842.1 | -
Phosphatidylethanolamine transport via ABC system (n-C16:1, periplasm) | ATP [cytosol] + H2O [cytosol] + Phosphatidylethanolamine (dihexadec-9enoyl, n-C16:1) [cytosol] => ADP [cytosol] + H+ [cytosol] + Phosphate [cytosol] + Phosphatidylethanolamine (dihexadec-9enoyl, n-C16:1) [periplasm] | several | - | WP_066391758.1 or WP_066391783.1 or WP_066394842.1 | -
Phosphatidylethanolamine transport via ABC system (n-C18:0, periplasm) | ATP [cytosol] + H2O [cytosol] + Phosphatidylethanolamine (dioctadecanoyl, n-C18:0) [cytosol] => ADP [cytosol] + H+ [cytosol] + Phosphate [cytosol] + Phosphatidylethanolamine (dioctadecanoyl, n-C18:0) [periplasm] | several | - | WP_066391758.1 or WP_066391783.1 or WP_066394842.1 | -
Phosphatidylethanolamine transport via ABC system (n-C18:1, periplasm) | ATP [cytosol] + H2O [cytosol] + Phosphatidylethanolamine (dioctadec-11-enoyl, n-C18:1) [cytosol] => ADP [cytosol] + H+ [cytosol] + Phosphate [cytosol] + Phosphatidylethanolamine (dioctadec-11-enoyl, n-C18:1) [periplasm] | several | - | WP_066391758.1 or WP_066391783.1 or WP_066394842.1 | -
Phosphatidylglycerol transport via ABC system (n-C18:1, periplasm) | ATP [cytosol] + H2O [cytosol] + Phosphatidylglycerol (dioctadec-11-enoyl, n-C18:1) [cytosol] => ADP [cytosol] + H+ [cytosol] + Phosphate [cytosol] + Phosphatidylglycerol (dioctadec-11-enoyl, n-C18:1) [periplasm] | several | - | WP_066391758.1 or WP_066391783.1 or WP_066394842.1 | -
Protoheme transport via ABC system (periplasm) | ATP [cytosol] + H2O [cytosol] + Protoheme [cytosol] => ADP [cytosol] + H+ [cytosol] + Phosphate [cytosol] + Protoheme [periplasm] | several | 3.6.3.41 | WP_066396311.1 and WP_066396317.1 and WP_066396319.1 | -
Pantothenate sodium symporter (periplasm) | Sodium [periplasm] + (R)-Pantothenate [periplasm] => Sodium [cytosol] + (R)-Pantothenate [cytosol] | several | - | WP_066391598.1 | -
Propanal transport via channel (periplasm) | Propanal [cytosol] <=> Propanal [periplasm] | several | - | - | -
Na+/Propionate symporter (periplasm) | Sodium [periplasm] + Propionate (n-C3:0) [periplasm] => Sodium [cytosol] + Propionate (n-C3:0) [cytosol] | several | - | - | -
L-Prolinylglycine (Pro-Gly) transport via ABC system (periplasm) | ATP [cytosol] + H2O [cytosol] + L-Prolinylglycine [periplasm] => ADP [cytosol] + H+ [cytosol] + Phosphate [cytosol] + L-Prolinylglycine [cytosol] | several | - | (WP_066391789.1 and WP_066391790.1 and WP_066391791.1 and WP_066392273.1 and WP_066392275.1) or (WP_066391789.1 and WP_066391790.1 and WP_066391791.1 and WP_066392273.1 and WP_066392807.1) or (WP_066391789.1 and WP_066391790.1 and WP_066391791.1 and WP_066392273.1 and WP_066398408.1) | -
Putrescine transport via ABC system (periplasm) | ATP [cytosol] + H2O [cytosol] + Putrescine [periplasm] => ADP [cytosol] + H+ [cytosol] + Phosphate [cytosol] + Putrescine [cytosol] | several | 3.6.3.31 | WP_066399571.1 | -
Pyruvate transport via sodium symport | Sodium [periplasm] + Pyruvate [periplasm] => Sodium [cytosol] + Pyruvate [cytosol] | several | - | - | -
D-ribose transport via ABC system (periplasm) | ATP [cytosol] + H2O [cytosol] + D-Ribose [periplasm] => ADP [cytosol] + H+ [cytosol] + Phosphate [cytosol] + D-Ribose [cytosol] | several | 3.6.3.17 | WP_066392076.1 | -
Salicin transport via PEPPyr  periplasm | Phosphoenolpyruvate [cytosol] + Salicin [periplasm] => Pyruvate [cytosol] + Salicin 6-phosphate [cytosol] | several | - | - | -
L-serine via sodium symport (periplasm) | Sodium [periplasm] + L-Serine [periplasm] => Sodium [cytosol] + L-Serine [cytosol] | several | - | WP_066400389.1 | -
Taurine transport via ABC system (periplasm) | ATP [cytosol] + H2O [cytosol] + Taurine [periplasm] => ADP [cytosol] + H+ [cytosol] + Phosphate [cytosol] + Taurine [cytosol] | several | 3.6.3.36 | - | -
Toluene transport via diffusion | Toluene [periplasm] <=> Toluene [cytosol] | several | - | - | -
L-tryptophan reversible transport via proton symport (periplasm) | H+ [periplasm] + L-Tryptophan [periplasm] <=> H+ [cytosol] + L-Tryptophan [cytosol] | several | - | WP_066397494.1 | -
L-tyrosine reversible transport via proton symport (periplasm) | H+ [periplasm] + L-Tyrosine [periplasm] <=> H+ [cytosol] + L-Tyrosine [cytosol] | several | - | WP_066394609.1 or WP_066397494.1 | -
UHBZ1t LPAREN pp RPAREN | H+ [periplasm] + 4-Hydroxybenzoate [periplasm] <=> 4-Hydroxybenzoate [cytosol] + H+ [cytosol] | several | - | - | -
L-valine transport via ABC system (periplasm) | ATP [cytosol] + H2O [cytosol] + L-Valine [periplasm] => ADP [cytosol] + H+ [cytosol] + Phosphate [cytosol] + L-Valine [cytosol] | several | - | WP_066397128.1 and WP_066397130.1 and WP_066397132.1 and WP_066397135.1 and WP_066397142.1 | -
Glutathione export via ABC system (cytoplasm to periplasm) | ATP [cytosol] + Reduced glutathione [cytosol] + H2O [cytosol] => ADP [cytosol] + H+ [cytosol] + Phosphate [cytosol] + Reduced glutathione [periplasm] | several | - | WP_066393845.1 | -
Reduced glutathione via ABC system (periplasm) | ATP [cytosol] + H2O [cytosol] + Reduced glutathione [periplasm] => ADP [cytosol] + Reduced glutathione [cytosol] + H+ [cytosol] + Phosphate [cytosol] | several | - | WP_066391791.1 and WP_066392828.1 and WP_066398419.1 and WP_066400502.1 | -
Lactose transport via proton aniport (periplasm) | Lactose [cytosol] + H+ [periplasm] => H+ [cytosol] + Lactose [periplasm] | several | - | WP_066392133.1 | -
Lactose transport via proton symport (periplasm) | H+ [periplasm] + Lactose [periplasm] <=> H+ [cytosol] + Lactose [cytosol] | several | - | - | -
L-threonine transport via ABC system (periplasm) | ATP [cytosol] + H2O [cytosol] + L-Threonine [periplasm] => ADP [cytosol] + H+ [cytosol] + Phosphate [cytosol] + L-Threonine [cytosol] | several | - | WP_066397128.1 and WP_066397130.1 and WP_066397132.1 and WP_066397135.1 and WP_066397142.1 | -
L-threonine efflux transport via proton antiport (periplasm) | L-Threonine [cytosol] + H+ [periplasm] => H+ [cytosol] + L-Threonine [periplasm] | several | - | WP_066395310.1 | -
L-threonine  via sodium symport (periplasm) | Sodium [periplasm] + L-Threonine [periplasm] => Sodium [cytosol] + L-Threonine [cytosol] | several | - | WP_066400389.1 | -